Gluconeogenesis in Crypturellus soui

Class: Carbohydrate biosynthesis. Proteins placed by automatic annotation (unreviewed entries).

Member: phosphoenolpyruvate carboxykinase (GTP) (EC 4.1.1.32). Genes: Pck1 (CRYSOU_R10714, A0A7K4KEP6)
  oxaloacetate + GTP = phosphoenolpyruvate + GDP + CO2 [RHEA:10388]
  L-seryl-[protein] + GTP = O-phospho-L-seryl-[protein] + GDP + H(+) [RHEA:64020]
Member: fructose-bisphosphatase (EC 3.1.3.11). Genes: Fbp2 (CRYSOU_R01910, A0A7K4JXV3), Fbp1 (CRYSOU_R01909, A0A7K4K046)
  beta-D-fructose 1,6-bisphosphate + H2O = beta-D-fructose 6-phosphate + phosphate [RHEA:11064]
Member: glucose-6-phosphatase (EC 3.1.3.9). Genes: G6pc2 (CRYSOU_R08958, A0A7K4KYA8)
  D-glucose 6-phosphate + H2O = D-glucose + phosphate [RHEA:16689]
Member: triose-phosphate isomerase (EC 5.3.1.1); methylglyoxal synthase (EC 4.2.3.3). Genes: Tpi1 (CRYSOU_R00020, A0A7K4K7Z7)
  D-glyceraldehyde 3-phosphate = dihydroxyacetone phosphate [RHEA:18585]
  dihydroxyacetone phosphate = methylglyoxal + phosphate [RHEA:17937]
